MapMan bin: RNA biosynthesis > organelle machinery > RNA polymerase activities > plastid-encoded RNA polymerase (PEP) complex > essential co-factor components > component PAP11/MURE
Species: Erigeron canadensis
Database: MapMan bin assignment (PLAZA 5.0)
Identifier: 15.6.1.2.2.11
Parent bin: RNA biosynthesis > organelle machinery > RNA polymerase activities > plastid-encoded RNA polymerase (PEP) complex > essential co-factor components

Genes assigned to this bin (1):
- ECA246G2370
